One subsystem of EMBL GEMs Niastella populi 208, a genome-scale metabolic model of Niastella populi 208: 4 reactions and 5 genes.
The model file names no subsystems; reactions are grouped by the subsystem or pathway that their identifiers have in BiGG, VMH, KEGG or MetaCyc, so a group may be only a fragment of its pathway.

- O2 + 3-4-Dihydroxyphenylacetate => H+ + 2-Hydroxy-5-carboxymethylmuconate-Semialdehyde in the cytosol. 3 4 dihydroxyphenylacetate 2 3 dioxygenase (EC 1.13.11.15), encoded by WP_081164282.1.
- H2O + Nicotinamide adenine dinucleotide + 2-Hydroxy-5-carboxymethylmuconate-Semialdehyde => 2 H+ + Nicotinamide adenine dinucleotide - reduced + 5-Carboxymethyl-2-hydroxymuconate in the cytosol. 4 carboxy 2 hydroxymuconate 6 semialdehyde dehydrogenase (EC 1.2.1.60), encoded by WP_081168640.1.
- 5-Carboxymethyl-2-hydroxymuconate => 5-Carboxy-2-oxohept-3-enedioate in the cytosol. 5 carboxymethyl 2 hydroxymuconate delta isomerase (EC 5.3.3.10), encoded by WP_081164414.1.
- H+ + 5-Carboxy-2-oxohept-3-enedioate => CO2 + 2-Hydroxyhepta-2-4-dienedioate in the cytosol. 5 carboxy 2 oxohept 3 enedioate decarboxylation, encoded by WP_081159584.1 or WP_081162444.1.

Genes: WP_081168640.1, WP_081164414.1, WP_081164282.1, WP_081159584.1, WP_081162444.1

Subsystem: 4 hydroxyphenylacetate catabolism